DTDP-L-rhamnose biosynthesis in Sphingobium indicum UT26S

Class: Carbohydrate biosynthesis. Proteins placed by automatic annotation (unreviewed entries).

Member: dTDP-4-dehydrorhamnose reductase (EC 1.1.1.133). Genes: rfbD (SJA_C2-00230, D4Z7B7)
  dTDP-beta-L-rhamnose + NADP(+) = dTDP-4-dehydro-beta-L-rhamnose + NADPH + H(+) [RHEA:21796]
